EMBL GEMs Roseobacter litoralis Och 149: Glycerophospholipid metabolism
Organism: Roseobacter litoralis Och 149
116 reactions and 15 genes.
The model file names no subsystems; reactions are grouped by the subsystem or pathway that their identifiers have in BiGG, VMH, KEGG or MetaCyc, so a group may be only a fragment of its pathway.

reaction | equation | compartment | EC | gene rule | PMID
2AGPEAT120: 2-acyl-glycerophospho-ethanolamine acyltransferase (n-C12:0) | 2-Acyl-sn-glycero-3-phosphoethanolamine (n-C12:0) + ATP + Dodecanoate (n-C12:0) -> AMP + Phosphatidylethanolamine (didodecanoyl, n-C12:0) + Diphosphate | cytosol | - | - | -
2AGPEAT161: 2-acyl-glycerophospho-ethanolamine acyltransferase (n-C16:1) | 2-Acyl-sn-glycero-3-phosphoethanolamine (n-C16:1) + ATP + Hexadecenoate (n-C16:1) -> AMP + Phosphatidylethanolamine (dihexadec-9enoyl, n-C16:1) + Diphosphate | cytosol | - | - | -
2AGPEAT181: 2-acyl-glycerophospho-ethanolamine acyltransferase (n-C18:1) | 2-Acyl-sn-glycero-3-phosphoethanolamine (n-C18:1) + ATP + Octadecenoate (n-C18:1) -> AMP + Phosphatidylethanolamine (dioctadec-11-enoyl, n-C18:1) + Diphosphate | cytosol | - | - | -
ACPPAT120: Acyl-(acyl carrier protein):phosphate acyltransferase (C12:0) | Dodecanoyl-ACP (n-C12:0ACP) + H+ + Phosphate -> Acyl carrier protein + Dodecanoly-phosphate (n-C12:0) | cytosol | - | WP_013962276.1 or (WP_013961331.1 and WP_013962276.1) | -
APG3PAT120: Acyl-phosphate:glycerol-3-phosphate acyltransferase (C12:0) | Dodecanoly-phosphate (n-C12:0) + Glycerol 3-phosphate -> 1-dodecanoyl-sn-glycerol 3-phosphate + H+ + Phosphate | cytosol | - | WP_013962664.1 | -
AGPAT120: 1-tetradecanoyl-sn-glycerol 3-phosphate O-acyltransferase (n-C12:0) | 1-dodecanoyl-sn-glycerol 3-phosphate + Dodecanoyl-ACP (n-C12:0ACP) -> Acyl carrier protein + 1,2-didodecanoyl-sn-glycerol 3-phosphate | cytosol | 2.3.1.51 | - | -
DASYN120: CDP-diacylglycerol synthetase (n-C12:0) | CTP + H+ + 1,2-didodecanoyl-sn-glycerol 3-phosphate -> CDP-1,2-didodecanoylglycerol + Diphosphate | cytosol | 2.7.7.41 | WP_044025286.1 | -
PGSA120: Phosphatidylglycerol synthase (n-C12:0) | CDP-1,2-didodecanoylglycerol + Glycerol 3-phosphate -> CMP + H+ + Phosphatidylglycerophosphate (didodecanoyl, n-C12:0) | cytosol | 2.7.8.5 | WP_013960358.1 | -
PGPP120: Phosphatidylglycerol phosphate phosphatase (n-C14:0) | H2O + Phosphatidylglycerophosphate (didodecanoyl, n-C12:0) -> Phosphatidylglycerol (didodecanoyl, n-C12:0) + Phosphate | cytosol | 3.1.3.27 | WP_013961707.1 | -
ACPPAT140: Acyl-(acyl carrier protein):phosphate acyltransferase (C14:0) | H+ + Myristoyl-ACP (n-C14:0ACP) + Phosphate -> Acyl carrier protein + Tetradecanoyl-phosphate (n-C14:0) | cytosol | - | WP_013962276.1 or (WP_013961331.1 and WP_013962276.1) | -
APG3PAT140: Acyl-phosphate:glycerol-3-phosphate acyltransferase (C14:0) | Glycerol 3-phosphate + Tetradecanoyl-phosphate (n-C14:0) -> 1-tetradecanoyl-sn-glycerol 3-phosphate + H+ + Phosphate | cytosol | - | WP_013962664.1 | -
AGPAT140: 1-tetradecanoyl-sn-glycerol 3-phosphate O-acyltransferase (n-C14:0) | 1-tetradecanoyl-sn-glycerol 3-phosphate + Myristoyl-ACP (n-C14:0ACP) -> Acyl carrier protein + 1,2-ditetradecanoyl-sn-glycerol 3-phosphate | cytosol | 2.3.1.51 | - | -
DASYN140: CDP-diacylglycerol synthetase (n-C14:0) | CTP + H+ + 1,2-ditetradecanoyl-sn-glycerol 3-phosphate -> CDP-1,2-ditetradecanoylglycerol + Diphosphate | cytosol | 2.7.7.41 | WP_044025286.1 | -
PGSA140: Phosphatidylglycerol synthase (n-C14:0) | CDP-1,2-ditetradecanoylglycerol + Glycerol 3-phosphate -> CMP + H+ + Phosphatidylglycerophosphate (ditetradecanoyl, n-C14:0) | cytosol | - | WP_013960358.1 | -
PGPP140: Phosphatidylglycerol phosphate phosphatase (n-C14:0) | H2O + Phosphatidylglycerophosphate (ditetradecanoyl, n-C14:0) -> Phosphatidylglycerol (ditetradecanoyl, n-C14:0) + Phosphate | cytosol | - | WP_013961707.1 | -
PSSA140: Phosphatidylserine syntase (n-C14:0) | CDP-1,2-ditetradecanoylglycerol + L-Serine -> CMP + H+ + Phosphatidylserine (ditetradecanoyl, n-C14:0) | cytosol | - | - | -
PSD140: Phosphatidylserine decarboxylase (n-C14:0) | H+ + Phosphatidylserine (ditetradecanoyl, n-C14:0) -> CO2 + Phosphatidylethanolamine (ditetradecanoyl, n-C14:0) | cytosol | - | - | -
ACPPAT141: Acyl-(acyl carrier protein):phosphate acyltransferase (C14:1) | H+ + Phosphate + Cis-tetradec-7-enoyl-[acyl-carrier protein] (n-C14:1) -> Acyl carrier protein + Tetradecanoyl-phosphate (n-C14:1) | cytosol | - | WP_013962276.1 or (WP_013961331.1 and WP_013962276.1) | -
APG3PAT141: Acyl-phosphate:glycerol-3-phosphate acyltransferase (C14:1) | Glycerol 3-phosphate + Tetradecanoyl-phosphate (n-C14:1) -> 1-tetradec-7-enoyl-sn-glycerol 3-phosphate + H+ + Phosphate | cytosol | - | WP_013962664.1 | -
AGPAT141: 1-tetradec-7-enoyl-sn-glycerol 3-phosphate O-acyltransferase (n-C14:1) | 1-tetradec-7-enoyl-sn-glycerol 3-phosphate + Cis-tetradec-7-enoyl-[acyl-carrier protein] (n-C14:1) -> Acyl carrier protein + 1,2-ditetradec-7-enoyl-sn-glycerol 3-phosphate | cytosol | 2.3.1.51 | - | -
DASYN141: CDP-diacylglycerol synthetase (n-C14:1) | CTP + H+ + 1,2-ditetradec-7-enoyl-sn-glycerol 3-phosphate -> CDP-1,2-ditetradec-7-enoylglycerol + Diphosphate | cytosol | 2.7.7.41 | WP_044025286.1 | -
PGSA141: Phosphatidylglycerol synthase (n-C14:1) | CDP-1,2-ditetradec-7-enoylglycerol + Glycerol 3-phosphate -> CMP + H+ + Phosphatidylglycerophosphate (ditetradec-7-enoyl, n-C14:1) | cytosol | - | WP_013960358.1 | -
PGPP141: Phosphatidylglycerol phosphate phosphatase (n-C14:1) | H2O + Phosphatidylglycerophosphate (ditetradec-7-enoyl, n-C14:1) -> Phosphatidylglycerol (ditetradec-7-enoyl, n-C14:1) + Phosphate | cytosol | - | WP_013961707.1 | -
PSSA141: Phosphatidylserine syntase (n-C14:1) | CDP-1,2-ditetradec-7-enoylglycerol + L-Serine -> CMP + H+ + Phosphatidylserine (ditetradec-7-enoyl, n-C14:1) | cytosol | - | - | -
PSD141: Phosphatidylserine decarboxylase (n-C14:1) | H+ + Phosphatidylserine (ditetradec-7-enoyl, n-C14:1) -> CO2 + Phosphatidylethanolamine (ditetradec-7-enoyl, n-C14:1) | cytosol | - | - | -
ACPPAT160: Acyl-(acyl carrier protein):phosphate acyltransferase (C16:0) | H+ + Palmitoyl-ACP (n-C16:0ACP) + Phosphate -> Acyl carrier protein + Hexadecanoyl-phosphate (n-C16:0) | cytosol | - | WP_013962276.1 or (WP_013961331.1 and WP_013962276.1) | -
APG3PAT160: Acyl-phosphate:glycerol-3-phosphate acyltransferase (C16:0) | Glycerol 3-phosphate + Hexadecanoyl-phosphate (n-C16:0) -> 1-hexadecanoyl-sn-glycerol 3-phosphate + H+ + Phosphate | cytosol | - | WP_013962664.1 | -
AGPAT160: 1-hexadecanoyl-sn-glycerol 3-phosphate O-acyltransferase (n-C16:0) | 1-hexadecanoyl-sn-glycerol 3-phosphate + Palmitoyl-ACP (n-C16:0ACP) -> Acyl carrier protein + 1,2-dihexadecanoyl-sn-glycerol 3-phosphate | cytosol | 2.3.1.51 | WP_013962972.1 | -
DASYN160: CDP-diacylglycerol synthetase (n-C16:0) | CTP + H+ + 1,2-dihexadecanoyl-sn-glycerol 3-phosphate -> CDP-1,2-dihexadecanoylglycerol + Diphosphate | cytosol | 2.7.7.41 | WP_044025286.1 | -
PGSA160: Phosphatidylglycerol synthase (n-C16:0) | CDP-1,2-dihexadecanoylglycerol + Glycerol 3-phosphate -> CMP + H+ + Phosphatidylglycerophosphate (dihexadecanoyl, n-C16:0) | cytosol | 2.7.8.5 | WP_013960358.1 | -
PGPP160: Phosphatidylglycerol phosphate phosphatase (n-C16:0) | H2O + Phosphatidylglycerophosphate (dihexadecanoyl, n-C16:0) -> Phosphatidylglycerol (dihexadecanoyl, n-C16:0) + Phosphate | cytosol | 3.1.3.27 | WP_013961707.1 | -
PSSA160: Phosphatidylserine syntase (n-C16:0) | CDP-1,2-dihexadecanoylglycerol + L-Serine -> CMP + H+ + Phosphatidylserine (dihexadecanoyl, n-C16:0) | cytosol | 2.7.8.8 | - | -
PSD160: Phosphatidylserine decarboxylase (n-C16:0) | H+ + Phosphatidylserine (dihexadecanoyl, n-C16:0) -> CO2 + Phosphatidylethanolamine (dihexadecanoyl, n-C16:0) | cytosol | 4.1.1.65 | - | -
ACPPAT161: Acyl-(acyl carrier protein):phosphate acyltransferase (C16:1) | H+ + Cis-hexadec-9-enoyl-[acyl-carrier protein] (n-C16:1) + Phosphate -> Acyl carrier protein + Hexadecanoyl-phosphate (n-C16:1) | cytosol | - | WP_013962276.1 or (WP_013961331.1 and WP_013962276.1) | -
APG3PAT161: Acyl-phosphate:glycerol-3-phosphate acyltransferase (C16:1) | Glycerol 3-phosphate + Hexadecanoyl-phosphate (n-C16:1) -> 1-hexadec-9-enoyl-sn-glycerol 3-phosphate + H+ + Phosphate | cytosol | - | WP_013962664.1 | -
AGPAT161: 1-hexadec-7-enoyl-sn-glycerol 3-phosphate O-acyltransferase (n-C16:1) | 1-hexadec-9-enoyl-sn-glycerol 3-phosphate + Cis-hexadec-9-enoyl-[acyl-carrier protein] (n-C16:1) -> Acyl carrier protein + 1,2-dihexadec-9-enoyl-sn-glycerol 3-phosphate | cytosol | 2.3.1.51 | - | -
DASYN161: CDP-diacylglycerol synthetase (n-C16:1) | CTP + H+ + 1,2-dihexadec-9-enoyl-sn-glycerol 3-phosphate -> CDP-1,2-dihexadec-9-enoylglycerol + Diphosphate | cytosol | 2.7.7.41 | WP_044025286.1 | -
PGSA161: Phosphatidylglycerol synthase (n-C16:1) | CDP-1,2-dihexadec-9-enoylglycerol + Glycerol 3-phosphate -> CMP + H+ + Phosphatidylglycerophosphate (dihexadec-9-enoyl, n-C16:1) | cytosol | 2.7.8.5 | WP_013960358.1 | -
PGPP161: Phosphatidylglycerol phosphate phosphatase (n-C16:1) | H2O + Phosphatidylglycerophosphate (dihexadec-9-enoyl, n-C16:1) -> Phosphatidylglycerol (dihexadec-9-enoyl, n-C16:1) + Phosphate | cytosol | 3.1.3.27 | WP_013961707.1 | -
ACPPAT180: Acyl-(acyl carrier protein):phosphate acyltransferase (C18:0) | H+ + Octadecanoyl-ACP (n-C18:0ACP) + Phosphate -> Acyl carrier protein + Octadecanoyl-phosphate (n-C18:0) | cytosol | - | WP_013962276.1 or (WP_013961331.1 and WP_013962276.1) | -
APG3PAT180: Acyl-phosphate:glycerol-3-phosphate acyltransferase (C18:0) | Glycerol 3-phosphate + Octadecanoyl-phosphate (n-C18:0) -> 1-octadecanoyl-sn-glycerol 3-phosphate + H+ + Phosphate | cytosol | - | WP_013962664.1 | -
AGPAT180: 1-octadecanoyl-sn-glycerol 3-phosphate O-acyltransferase (n-C18:0) | 1-octadecanoyl-sn-glycerol 3-phosphate + Octadecanoyl-ACP (n-C18:0ACP) -> Acyl carrier protein + 1,2-dioctadecanoyl-sn-glycerol 3-phosphate | cytosol | 2.3.1.51 | - | -
DASYN180: CDP-diacylglycerol synthetase (n-C18:0) | CTP + H+ + 1,2-dioctadecanoyl-sn-glycerol 3-phosphate -> CDP-1,2-dioctadecanoylglycerol + Diphosphate | cytosol | 2.7.7.41 | WP_044025286.1 | -
PGSA180: Phosphatidylglycerol synthase (n-C18:0) | CDP-1,2-dioctadecanoylglycerol + Glycerol 3-phosphate -> CMP + H+ + Phosphatidylglycerophosphate (dioctadecanoyl, n-C18:0) | cytosol | 2.7.8.5 | WP_013960358.1 | -
PGPP180: Phosphatidylglycerol phosphate phosphatase (n-C18:0) | H2O + Phosphatidylglycerophosphate (dioctadecanoyl, n-C18:0) -> Phosphatidylglycerol (dioctadecanoyl, n-C18:0) + Phosphate | cytosol | 3.1.3.27 | WP_013961707.1 | -
PSSA180: Phosphatidylserine syntase (n-C18:0) | CDP-1,2-dioctadecanoylglycerol + L-Serine -> CMP + H+ + Phosphatidylserine (dioctadecanoyl, n-C18:0) | cytosol | 2.7.8.8 | - | -
PSD180: Phosphatidylserine decarboxylase (n-C18:0) | H+ + Phosphatidylserine (dioctadecanoyl, n-C18:0) -> CO2 + Phosphatidylethanolamine (dioctadecanoyl, n-C18:0) | cytosol | 4.1.1.65 | - | -
ACPPAT181: Acyl-(acyl carrier protein):phosphate acyltransferase (C18:1) | H+ + Cis-octadec-11-enoyl-[acyl-carrier protein] (n-C18:1) + Phosphate -> Acyl carrier protein + Octadecanoyl-phosphate (n-C18:1) | cytosol | - | WP_013962276.1 or (WP_013961331.1 and WP_013962276.1) | -
APG3PAT181: Acyl-phosphate:glycerol-3-phosphate acyltransferase (C18:1) | Glycerol 3-phosphate + Octadecanoyl-phosphate (n-C18:1) -> 1-octadec-11-enoyl-sn-glycerol 3-phosphate + H+ + Phosphate | cytosol | - | WP_013962664.1 | -
AGPAT181: 1-octadec-7-enoyl-sn-glycerol 3-phosphate O-acyltransferase (n-C18:1) | 1-octadec-11-enoyl-sn-glycerol 3-phosphate + Cis-octadec-11-enoyl-[acyl-carrier protein] (n-C18:1) -> Acyl carrier protein + 1,2-dioctadec-11-enoyl-sn-glycerol 3-phosphate | cytosol | 2.3.1.51 | - | -
DASYN181: CDP-diacylglycerol synthetase (n-C18:1) | CTP + H+ + 1,2-dioctadec-11-enoyl-sn-glycerol 3-phosphate -> CDP-1,2-dioctadec-11-enoylglycerol + Diphosphate | cytosol | 2.7.7.41 | WP_044025286.1 | -
PGSA181: Phosphatidylglycerol synthase (n-C18:1) | CDP-1,2-dioctadec-11-enoylglycerol + Glycerol 3-phosphate -> CMP + H+ + Phosphatidylglycerophosphate (dioctadec-11-enoyl, n-C18:1) | cytosol | 2.7.8.5 | WP_013960358.1 | -
PGPP181: Phosphatidylglycerol phosphate phosphatase (n-C18:1) | H2O + Phosphatidylglycerophosphate (dioctadec-11-enoyl, n-C18:1) -> Phosphatidylglycerol (dioctadec-11-enoyl, n-C18:1) + Phosphate | cytosol | 3.1.3.27 | WP_013961707.1 | -
GPDDA1: Glycerophosphodiester phosphodiesterase (Glycerophosphocholine) | Sn-Glycero-3-phosphocholine + H2O -> Choline + Glycerol 3-phosphate + H+ | cytosol | 3.1.4.46 | WP_013960131.1 or WP_013964053.1 | -
G3PAT120: Glycerol-3-phosphate acyltransferase (C12:0) | Dodecanoyl-ACP (n-C12:0ACP) + Glycerol 3-phosphate -> 1-dodecanoyl-sn-glycerol 3-phosphate + Acyl carrier protein | cytosol | 2.3.1.15 | WP_044025688.1 or (WP_013961331.1 and WP_044025688.1) | -
G3PAT140: Glycerol-3-phosphate acyltransferase (C14:0) | Glycerol 3-phosphate + Myristoyl-ACP (n-C14:0ACP) -> 1-tetradecanoyl-sn-glycerol 3-phosphate + Acyl carrier protein | cytosol | 2.3.1.15 | WP_044025688.1 or (WP_013961331.1 and WP_044025688.1) | -
G3PAT141: Glycerol-3-phosphate acyltransferase (C14:1) | Glycerol 3-phosphate + Cis-tetradec-7-enoyl-[acyl-carrier protein] (n-C14:1) -> 1-tetradec-7-enoyl-sn-glycerol 3-phosphate + Acyl carrier protein | cytosol | 2.3.1.15 | WP_044025688.1 or (WP_013961331.1 and WP_044025688.1) | -
G3PAT160: Glycerol-3-phosphate acyltransferase (C16:0) | Glycerol 3-phosphate + Palmitoyl-ACP (n-C16:0ACP) -> 1-hexadecanoyl-sn-glycerol 3-phosphate + Acyl carrier protein | cytosol | 2.3.1.15 | WP_044025688.1 or (WP_013961331.1 and WP_044025688.1) | -
G3PAT161: Glycerol-3-phosphate acyltransferase (C16:1) | Glycerol 3-phosphate + Cis-hexadec-9-enoyl-[acyl-carrier protein] (n-C16:1) -> 1-hexadec-9-enoyl-sn-glycerol 3-phosphate + Acyl carrier protein | cytosol | 2.3.1.15 | WP_044025688.1 or (WP_013961331.1 and WP_044025688.1) | -
G3PAT180: Glycerol-3-phosphate acyltransferase (C18:0) | Glycerol 3-phosphate + Octadecanoyl-ACP (n-C18:0ACP) -> 1-octadecanoyl-sn-glycerol 3-phosphate + Acyl carrier protein | cytosol | 2.3.1.15 | WP_044025688.1 or (WP_013961331.1 and WP_044025688.1) | -
G3PAT181: Glycerol-3-phosphate acyltransferase (C18:1) | Glycerol 3-phosphate + Cis-octadec-11-enoyl-[acyl-carrier protein] (n-C18:1) -> 1-octadec-11-enoyl-sn-glycerol 3-phosphate + Acyl carrier protein | cytosol | 2.3.1.15 | WP_044025688.1 or (WP_013961331.1 and WP_044025688.1) | -
G3PD1: Glycerol-3-phosphate dehydrogenase (NAD) | Glycerol 3-phosphate + NAD+ <-> Dihydroxyacetone phosphate + H+ + NADH | cytosol | 1.1.1.94 | WP_013963910.1 | -
G3PD2_1: Glycerol-3-phosphate dehydrogenase (NADP) | Dihydroxyacetone phosphate + H+ + NADPH -> Glycerol 3-phosphate + NADP+ | cytosol | 1.1.1.94 | WP_013963910.1 | -
GPDDA3: Glycerophosphodiester phosphodiesterase (Glycerophosphoserine) | Glycerophosphoserine + H2O -> Glycerol 3-phosphate + H+ + L-Serine | cytosol | 3.1.4.46 | WP_013960131.1 or WP_013964053.1 | -
GPDDA4: Glycerophosphodiester phosphodiesterase (Glycerophosphoglycerol) | Glycerophosphoglycerol + H2O -> Glycerol + Glycerol 3-phosphate + H+ | cytosol | 3.1.4.46 | WP_013960131.1 or WP_013964053.1 | -
GPDDA5: Glycerophosphodiester phosphodiesterase (Glycerophosphoinositol) | Sn-Glycero-3-phospho-1-inositol + H2O -> Glycerol 3-phosphate + H+ + Myo-Inositol | cytosol | 3.1.4.44 | WP_013960131.1 or WP_013964053.1 | -
LPLIPAL2E141: Lysophospholipase L2 (2-acylglycerophosphoethanolamine, n-C14:1) | 2-Acyl-sn-glycero-3-phosphoethanolamine (n-C14:1) + H2O -> Sn-Glycero-3-phosphoethanolamine + H+ + Tetradecenoate (n-C14:1) | cytosol | - | WP_013962771.1 | -
GPDDA2: Glycerophosphodiester phosphodiesterase (Glycerophosphoethanolamine) | Sn-Glycero-3-phosphoethanolamine + H2O -> Ethanolamine + Glycerol 3-phosphate + H+ | cytosol | 3.1.4.46 | WP_013960131.1 or WP_013964053.1 | -
2AGPEAT141: 2-acyl-glycerophospho-ethanolamine acyltransferase (n-C14:1) | 2-Acyl-sn-glycero-3-phosphoethanolamine (n-C14:1) + ATP + Tetradecenoate (n-C14:1) -> AMP + Phosphatidylethanolamine (ditetradec-7-enoyl, n-C14:1) + Diphosphate | cytosol | - | - | -
LPLIPAL2E160: Lysophospholipase L2 (2-acylglycerophosphoethanolamine, n-C16:0) | 2-Acyl-sn-glycero-3-phosphoethanolamine (n-C16:0) + H2O -> Sn-Glycero-3-phosphoethanolamine + H+ + Hexadecanoate (n-C16:0) | cytosol | 3.1.1.5 | WP_013962771.1 | -
LPLIPAL2E180: Lysophospholipase L2 (2-acylglycerophosphoethanolamine, n-C18:0) | 2-Acyl-sn-glycero-3-phosphoethanolamine (n-C18:0) + H2O -> Sn-Glycero-3-phosphoethanolamine + H+ + Octadecanoate (n-C18:0) | cytosol | 3.1.1.5 | WP_013962771.1 | -
PGPP120pp: Phosphatidylglycerol phosphate phosphatase (periplasm, n-C14:0) | H2O + Phosphatidylglycerophosphate (didodecanoyl, n-C12:0) -> Phosphatidylglycerol (didodecanoyl, n-C12:0) + Phosphate | periplasm | 3.1.3.27 | WP_013961707.1 | -
CLPNS120pp: Cardiolipin synthase (periplasmic, n-C12:0) | 2 Phosphatidylglycerol (didodecanoyl, n-C12:0) <-> Cardiolipin (tetradodecanoyl, n-C12:0) + Glycerol | periplasm | - | WP_013960582.1 or WP_013961058.1 | -
CLPNH120pp: Cardiolipin hydrolase (periplasm, n-C12:0) | Cardiolipin (tetradodecanoyl, n-C12:0) + H2O -> H+ + 1,2-didodecanoyl-sn-glycerol 3-phosphate + Phosphatidylglycerol (didodecanoyl, n-C12:0) | periplasm | - | - | -
PLIPA2A120pp: Phospholipase A2 (phosphatidate, n-C12:0) (periplasm) | H2O + 1,2-didodecanoyl-sn-glycerol 3-phosphate -> 1-dodecanoyl-sn-glycerol 3-phosphate + Dodecanoate (n-C12:0) + H+ | periplasm | 3.1.1.4 | - | -
LPLIPAL1A120pp: Lysophospholipase L1 (2-acylglycerophosphotidate, n-C12:0) (periplasm) | 1-dodecanoyl-sn-glycerol 3-phosphate + H2O -> Dodecanoate (n-C12:0) + Glycerol 3-phosphate + H+ | periplasm | 3.1.1.5 | WP_013963385.1 | -
CLPNS140pp: Cardiolipin synthase (periplasmic, n-C14:0) | 2 Phosphatidylglycerol (ditetradecanoyl, n-C14:0) <-> Cardiolipin (tetratetradecanoyl, n-C14:0) + Glycerol | periplasm | - | WP_013960582.1 or WP_013961058.1 | -
CLPNH140pp: Cardiolipin hydrolase (periplasm, n-C14:0) | Cardiolipin (tetratetradecanoyl, n-C14:0) + H2O -> H+ + 1,2-ditetradecanoyl-sn-glycerol 3-phosphate + Phosphatidylglycerol (ditetradecanoyl, n-C14:0) | periplasm | - | - | -
PLIPA2A140pp: Phospholipase A2 (phosphatidate, n-C14:0) (periplasm) | H2O + 1,2-ditetradecanoyl-sn-glycerol 3-phosphate -> 1-tetradecanoyl-sn-glycerol 3-phosphate + H+ + Tetradecanoate (n-C14:0) | periplasm | 3.1.1.4 | - | -
LPLIPAL1A140pp: Lysophospholipase L1 (2-acylglycerophosphotidate, n-C14:0) (periplasm) | 1-tetradecanoyl-sn-glycerol 3-phosphate + H2O -> Glycerol 3-phosphate + H+ + Tetradecanoate (n-C14:0) | periplasm | 3.1.1.5 | WP_013963385.1 | -
CLPNS141pp: Cardiolipin synthase (periplasmic, n-C14:1) | 2 Phosphatidylglycerol (ditetradec-7-enoyl, n-C14:1) <-> Cardiolipin (tetratetradec-7-enoyl, n-C14:1) + Glycerol | periplasm | - | WP_013960582.1 or WP_013961058.1 | -
CLPNH141pp: Cardiolipin hydrolase (periplasm, n-C14:1) | Cardiolipin (tetratetradec-7-enoyl, n-C14:1) + H2O -> H+ + 1,2-ditetradec-7-enoyl-sn-glycerol 3-phosphate + Phosphatidylglycerol (ditetradec-7-enoyl, n-C14:1) | periplasm | - | - | -
PLIPA2A141pp: Phospholipase A2 (phosphatidate, n-C14:1) (periplasm) | H2O + 1,2-ditetradec-7-enoyl-sn-glycerol 3-phosphate -> 1-tetradec-7-enoyl-sn-glycerol 3-phosphate + H+ + Tetradecenoate (n-C14:1) | periplasm | 3.1.1.4 | - | -
LPLIPAL1A141pp: Lysophospholipase L1 (2-acylglycerophosphotidate, n-C14:1) (periplasm) | 1-tetradec-7-enoyl-sn-glycerol 3-phosphate + H2O -> Glycerol 3-phosphate + H+ + Tetradecenoate (n-C14:1) | periplasm | 3.1.1.5 | WP_013963385.1 | -
CLPNS160pp: Cardiolipin synthase (periplasmic, n-C16:0) | 2 Phosphatidylglycerol (dihexadecanoyl, n-C16:0) <-> Cardiolipin (tetrahexadecanoyl, n-C16:0) + Glycerol | periplasm | - | WP_013960582.1 or WP_013961058.1 | -
CLPNH160pp: Cardiolipin hydrolase (periplasm, n-C16:0) | Cardiolipin (tetrahexadecanoyl, n-C16:0) + H2O -> H+ + 1,2-dihexadecanoyl-sn-glycerol 3-phosphate + Phosphatidylglycerol (dihexadecanoyl, n-C16:0) | periplasm | - | - | -
PLIPA2A160pp: Phospholipase A2 (phosphatidate, n-C16:0) (periplasm) | H2O + 1,2-dihexadecanoyl-sn-glycerol 3-phosphate -> 1-hexadecanoyl-sn-glycerol 3-phosphate + H+ + Hexadecanoate (n-C16:0) | periplasm | 3.1.1.4 | - | -
LPLIPAL1A160pp: Lysophospholipase L1 (2-acylglycerophosphotidate, n-C16:0) (periplasm) | 1-hexadecanoyl-sn-glycerol 3-phosphate + H2O -> Glycerol 3-phosphate + H+ + Hexadecanoate (n-C16:0) | periplasm | 3.1.1.5 | WP_013963385.1 | -
PLIPA2G160pp: Phospholipase A2 (phosphatidylglycerol, n-C16:0) (periplasm) | H2O + Phosphatidylglycerol (dihexadecanoyl, n-C16:0) -> 1-Acyl-sn-glycero-3-phosphoglycerol (n-C16:0) + H+ + Hexadecanoate (n-C16:0) | periplasm | - | - | -
LPLIPAL1G160pp: Lysophospholipase L1 (2-acylglycerophosphoglycerol, n-C16:0) (periplasm) | 1-Acyl-sn-glycero-3-phosphoglycerol (n-C16:0) + H2O -> Glycerophosphoglycerol + H+ + Hexadecanoate (n-C16:0) | periplasm | - | WP_013963385.1 | -
CLPNS161pp: Cardiolipin synthase (periplasmic, n-C16:1) | 2 Phosphatidylglycerol (dihexadec-9-enoyl, n-C16:1) <-> Cardiolipin (tetrahexadec-9-enoyl, n-C16:1) + Glycerol | periplasm | - | WP_013960582.1 or WP_013961058.1 | -
CLPNH161pp: Cardiolipin hydrolase (periplasm, n-C16:1) | Cardiolipin (tetrahexadec-9-enoyl, n-C16:1) + H2O -> H+ + 1,2-dihexadec-9-enoyl-sn-glycerol 3-phosphate + Phosphatidylglycerol (dihexadec-9-enoyl, n-C16:1) | periplasm | - | - | -
PLIPA2A161pp: Phospholipase A2 (phosphatidate, n-C16:1) (periplasm) | H2O + 1,2-dihexadec-9-enoyl-sn-glycerol 3-phosphate -> 1-hexadec-9-enoyl-sn-glycerol 3-phosphate + H+ + Hexadecenoate (n-C16:1) | periplasm | - | - | -
LPLIPAL1A161pp: Lysophospholipase L1 (2-acylglycerophosphotidate, n-C16:1) (periplasm) | 1-hexadec-9-enoyl-sn-glycerol 3-phosphate + H2O -> Glycerol 3-phosphate + H+ + Hexadecenoate (n-C16:1) | periplasm | - | WP_013963385.1 | -
CLPNS180pp: Cardiolipin synthase (periplasmic, n-C18:0) | 2 Phosphatidylglycerol (dioctadecanoyl, n-C18:0) <-> Cardiolipin (tetraoctadecanoyl, n-C18:0) + Glycerol | periplasm | - | WP_013960582.1 or WP_013961058.1 | -
CLPNH180pp: Cardiolipin hydrolase (periplasm, n-C18:0) | Cardiolipin (tetraoctadecanoyl, n-C18:0) + H2O -> H+ + 1,2-dioctadecanoyl-sn-glycerol 3-phosphate + Phosphatidylglycerol (dioctadecanoyl, n-C18:0) | periplasm | - | - | -
PLIPA2A180pp: Phospholipase A2 (phosphatidate, n-C18:0) (periplasm) | H2O + 1,2-dioctadecanoyl-sn-glycerol 3-phosphate -> 1-octadecanoyl-sn-glycerol 3-phosphate + H+ + Octadecanoate (n-C18:0) | periplasm | 3.1.1.4 | - | -
LPLIPAL1A180pp: Lysophospholipase L1 (2-acylglycerophosphotidate, n-C18:0) (periplasm) | 1-octadecanoyl-sn-glycerol 3-phosphate + H2O -> Glycerol 3-phosphate + H+ + Octadecanoate (n-C18:0) | periplasm | 3.1.1.5 | WP_013963385.1 | -
CLPNS181pp: Cardiolipin synthase (periplasmic, n-C18:1) | 2 Phosphatidylglycerol (dioctadec-11-enoyl, n-C18:1) <-> Cardiolipin (tetraoctadec-11-enoyl, n-C18:1) + Glycerol | periplasm | - | WP_013960582.1 or WP_013961058.1 | -
CLPNH181pp: Cardiolipin hydrolase (periplasm, n-C18:1) | Cardiolipin (tetraoctadec-11-enoyl, n-C18:1) + H2O -> H+ + 1,2-dioctadec-11-enoyl-sn-glycerol 3-phosphate + Phosphatidylglycerol (dioctadec-11-enoyl, n-C18:1) | periplasm | - | - | -
PLIPA2A181pp: Phospholipase A2 (phosphatidate, n-C18:1) (periplasm) | H2O + 1,2-dioctadec-11-enoyl-sn-glycerol 3-phosphate -> 1-octadec-11-enoyl-sn-glycerol 3-phosphate + H+ + Octadecenoate (n-C18:1) | periplasm | - | - | -
LPLIPAL1A181pp: Lysophospholipase L1 (2-acylglycerophosphotidate, n-C18:1) (periplasm) | 1-octadec-11-enoyl-sn-glycerol 3-phosphate + H2O -> Glycerol 3-phosphate + H+ + Octadecenoate (n-C18:1) | periplasm | - | WP_013963385.1 | -
PGPP140pp: Phosphatidylglycerol phosphate phosphatase (periplasm, n-C14:0) | H2O + Phosphatidylglycerophosphate (ditetradecanoyl, n-C14:0) -> Phosphatidylglycerol (ditetradecanoyl, n-C14:0) + Phosphate | periplasm | - | WP_013961707.1 | -
PGPP141pp: Phosphatidylglycerol phosphate phosphatase (periplasm, n-C14:1) | H2O + Phosphatidylglycerophosphate (ditetradec-7-enoyl, n-C14:1) -> Phosphatidylglycerol (ditetradec-7-enoyl, n-C14:1) + Phosphate | periplasm | - | WP_013961707.1 | -
PGPP160pp: Phosphatidylglycerol phosphate phosphatase (periplasm, n-C16:0) | H2O + Phosphatidylglycerophosphate (dihexadecanoyl, n-C16:0) -> Phosphatidylglycerol (dihexadecanoyl, n-C16:0) + Phosphate | periplasm | 3.1.3.27 | WP_013961707.1 | -
PGPP161pp: Phosphatidylglycerol phosphate phosphatase (periplasm, n-C16:1) | H2O + Phosphatidylglycerophosphate (dihexadec-9-enoyl, n-C16:1) -> Phosphatidylglycerol (dihexadec-9-enoyl, n-C16:1) + Phosphate | periplasm | 3.1.3.27 | WP_013961707.1 | -
PGPP180pp: Phosphatidylglycerol phosphate phosphatase (periplasm, n-C18:0) | H2O + Phosphatidylglycerophosphate (dioctadecanoyl, n-C18:0) -> Phosphatidylglycerol (dioctadecanoyl, n-C18:0) + Phosphate | periplasm | 3.1.3.27 | WP_013961707.1 | -
PGPP181pp: Phosphatidylglycerol phosphate phosphatase (periplasm, n-C18:1) | H2O + Phosphatidylglycerophosphate (dioctadec-11-enoyl, n-C18:1) -> Phosphatidylglycerol (dioctadec-11-enoyl, n-C18:1) + Phosphate | periplasm | 3.1.3.27 | WP_013961707.1 | -
PLIPA1E120pp: Phospholipase A1 (phosphatidylethanolamine, n-C12:0) (periplasm) | H2O + Phosphatidylethanolamine (didodecanoyl, n-C12:0) -> 2-Acyl-sn-glycero-3-phosphoethanolamine (n-C12:0) + Dodecanoate (n-C12:0) + H+ | periplasm | - | - | -
PLIPA1E141pp: Phospholipase A1 (phosphatidylethanolamine, n-C14:1) (periplasm) | H2O + Phosphatidylethanolamine (ditetradec-7-enoyl, n-C14:1) -> 2-Acyl-sn-glycero-3-phosphoethanolamine (n-C14:1) + H+ + Tetradecenoate (n-C14:1) | periplasm | - | - | -
PLIPA1E160pp: Phospholipase A1 (phosphatidylethanolamine, n-C16:0) (periplasm) | H2O + Phosphatidylethanolamine (dihexadecanoyl, n-C16:0) -> 2-Acyl-sn-glycero-3-phosphoethanolamine (n-C16:0) + H+ + Hexadecanoate (n-C16:0) | periplasm | 3.1.1.32 | - | -
PLIPA1E161pp: Phospholipase A1 (phosphatidylethanolamine, n-C16:1) (periplasm) | H2O + Phosphatidylethanolamine (dihexadec-9enoyl, n-C16:1) -> 2-Acyl-sn-glycero-3-phosphoethanolamine (n-C16:1) + H+ + Hexadecenoate (n-C16:1) | periplasm | - | - | -
PLIPA1E180pp: Phospholipase A1 (phosphatidylethanolamine, n-C18:0) (periplasm) | H2O + Phosphatidylethanolamine (dioctadecanoyl, n-C18:0) -> 2-Acyl-sn-glycero-3-phosphoethanolamine (n-C18:0) + H+ + Octadecanoate (n-C18:0) | periplasm | 3.1.1.32 | - | -
PLIPA1E181pp: Phospholipase A1 (phosphatidylethanolamine, n-C18:1) (periplasm) | H2O + Phosphatidylethanolamine (dioctadec-11-enoyl, n-C18:1) -> 2-Acyl-sn-glycero-3-phosphoethanolamine (n-C18:1) + H+ + Octadecenoate (n-C18:1) | periplasm | - | - | -
PLIPA2E140pp: Phospholipase A2 (phosphatidylethanolamine, n-C14:0) (periplasm) | H2O + Phosphatidylethanolamine (ditetradecanoyl, n-C14:0) -> 1-Acyl-sn-glycero-3-phosphoethanolamine (n-C14:0) + H+ + Tetradecanoate (n-C14:0) | periplasm | - | - | -
LPLIPAL1E140pp: Lysophospholipase L1 (2-acylglycerophosphoethanolamine, n-C14:0) (periplasm) | 1-Acyl-sn-glycero-3-phosphoethanolamine (n-C14:0) + H2O -> Sn-Glycero-3-phosphoethanolamine + H+ + Tetradecanoate (n-C14:0) | periplasm | - | WP_013963385.1 | -

Genes: WP_013962276.1, WP_013961331.1, WP_013962972.1, WP_013962664.1, WP_013960582.1, WP_013961058.1, WP_044025286.1, WP_044025688.1, WP_013963910.1, WP_013960131.1, WP_013964053.1, WP_013963385.1, WP_013962771.1, WP_013961707.1, WP_013960358.1